Phosphatidylinositol signaling pathway in Prunella himalayana

Class: Signal transduction. Proteins placed by automatic annotation (unreviewed entries).

Member. Genes: Inpp4b (PRUHIM_R14074, A0A7K5QS30)
  1D-myo-inositol 3,4-bisphosphate + H2O = 1D-myo-inositol 3-phosphate + phosphate [RHEA:43388]
Member. Genes: Inpp4a (PRUHIM_R02914, A0A7K5QBX9)
  1D-myo-inositol 1,3,4-trisphosphate + H2O = 1D-myo-inositol 1,3-bisphosphate + phosphate [RHEA:43392]
  1D-myo-inositol 3,4-bisphosphate + H2O = 1D-myo-inositol 3-phosphate + phosphate [RHEA:43388]
